1926283.3 (emmamglass/ProbioticsAndWomensHealth): Pyrimidine metabolism
Organism: Lachnoclostridium edouardi
61 reactions and 58 genes.
The model file names no subsystems; reactions are grouped by the subsystem or pathway that their identifiers have in BiGG, VMH, KEGG or MetaCyc, so a group may be only a fragment of its pathway.
The model names genes by KEGG entries, such as anr:Ana3638_08375. These are probably homologs, not this organism's own genes.

reaction | equation | compartment | EC | gene rule | PMID
Cytidylate Kinase | CMP + ATP + H+ <=> CDP + ADP | cytosol | 2.7.4.14, 2.7.4.25 | anr:Ana3638_08375 or csh:Closa_2028 or cle:Clole_1142 or cbol:CGC65_12790 | -
2'-Deoxycytidine diphosphate:oxidized-thioredoxin 2'-oxidoreductase | CDP + trdrd <=> H2O + dCDP + trdox | cytosol | 1.17.4.1 | ibu:IB211_02750 or cbol:CGC65_27935 or saf:SULAZ_0115 or cbol:CGC65_27940 | -
Cytidylate Kinase | dCMP + ATP + H+ <=> dCDP + ADP | cytosol | 2.7.4.14, 2.7.4.25 | anr:Ana3638_08375 or csh:Closa_2028 or cle:Clole_1142 or cbol:CGC65_12790 | -
dCTP:cytidine 5'-phosphotransferase | dCTP + Cytidine <=> CMP + H+ + dCDP | cytosol | 2.7.1.48 | csh:Closa_2187 | -
dCTP:uridine 5'-phosphotransferase | Uridine + dCTP <=> H+ + UMP + dCDP | cytosol | 2.7.1.48 | csh:Closa_2187 | -
Ump Kinase | UMP + ATP + H+ <=> UDP + ADP | cytosol | 2.7.4.14, 2.7.4.22, 2.7.4.4 | anr:Ana3638_08375 or csh:Closa_2028 or cle:Clole_1142 or cbol:CGC65_12790 or cbol:CGC65_16175 | -
Rxnqt-4150 | H2O + UMP => Phosphate + Uridine | cytosol | 3.1.3.5 | amt:Amet_0542 or csb:CLSA_c06740 or bana:BARAN1_0251 or gpa:GPA_27650 | -
Cytidine Deaminase | Cytidine + H2O + H+ <=> Uridine + NH3 | cytosol | 3.5.4.5 | lacy:A4V08_05095 | -
Uridine:Phosphate Alpha-D-Ribosyltransferase | Phosphate + Uridine <=> Uracil + Ribose 1-phosphate | cytosol | 2.4.2.2, 2.4.2.3 | lacy:A4V08_25895 | -
deoxyuridine:orthophosphate 2-deoxy-D-ribosyltransferase | Deoxyuridine + Phosphate <=> Uracil + deoxyribose-1-phosphate | cytosol | 2.4.2.1, 2.4.2.23, 2.4.2.3 | cso:CLS_28020 or lacy:A4V08_25895 | -
UMP diphosphorylase | Uracil + PRPP => PPi + H+ + UMP | cytosol | 2.4.2.9 | cbol:CGC65_15795 | -
ITP:uridine 5'-phosphotransferase | ITP + Uridine <=> H+ + IDP + UMP | cytosol | 2.7.1.48 | csh:Closa_2187 | -
ITP:cytidine 5'-phosphotransferase | ITP + Cytidine <=> CMP + H+ + IDP | cytosol | 2.7.1.48 | csh:Closa_2187 | -
dUTP:uridine 5'-phosphotransferase | Uridine + dUTP <=> H+ + UMP + dUDP | cytosol | 2.7.1.48 | csh:Closa_2187 | -
dGTP:uridine 5'-phosphotransferase | dGTP + Uridine <=> H+ + UMP + dGDP | cytosol | 2.7.1.48 | csh:Closa_2187 | -
GTP:uridine 5'-phosphotransferase | GTP + Uridine <=> GDP + H+ + UMP | cytosol | 2.7.1.48 | csh:Closa_2187 | -
UTP:uridine 5'-phosphotransferase | UTP + Uridine <=> UDP + H+ + UMP | cytosol | 2.7.1.48 | csh:Closa_2187 | -
dTTP:uridine 5'-phosphotransferase | Uridine + TTP <=> H+ + UMP + dTDP | cytosol | 2.7.1.48 | csh:Closa_2187 | -
ATP:uridine 5'-phosphotransferase | ATP + Uridine <=> ADP + H+ + UMP | cytosol | 2.7.1.48 | csh:Closa_2187 | -
dATP:uridine 5'-phosphotransferase | dATP + Uridine <=> H+ + UMP + dADP | cytosol | 2.7.1.48 | csh:Closa_2187 | -
dATP:cytidine 5'-phosphotransferase | dATP + Cytidine <=> CMP + H+ + dADP | cytosol | 2.7.1.48 | csh:Closa_2187 | -
dTTP:cytidine 5'-phosphotransferase | TTP + Cytidine <=> dTDP + CMP + H+ | cytosol | 2.7.1.48 | csh:Closa_2187 | -
ATP:dTMP phosphotransferase | ATP + H+ + dTMP <=> ADP + dTDP | cytosol | 2.7.4.12, 2.7.4.13, 2.7.4.9 | - | -
dGTP:cytidine 5'-phosphotransferase | dGTP + Cytidine <=> CMP + H+ + dGDP | cytosol | 2.7.1.48 | csh:Closa_2187 | -
2'-Deoxyuridine 5'-diphosphate:oxidized-thioredoxin | trdrd + UDP <=> dUDP + trdox + H2O | cytosol | 1.17.4.1 | ibu:IB211_02750 or cbol:CGC65_27935 or saf:SULAZ_0115 or cbol:CGC65_27940 | -
dUTP:cytidine 5'-phosphotransferase | dUTP + Cytidine <=> CMP + H+ + dUDP | cytosol | 2.7.1.48 | csh:Closa_2187 | -
Thioredoxin Reductase (Nadph) | NADPH + H+ + trdox <=> NADP + trdrd | cytosol | 1.6.4.5, 1.8.1.9 | tfa:BW733_11380 or cbol:CGC65_25900 or git:C6V83_10585 or bph:Bphy_4265 or bpro:PMF13cell1_03695 | -
Dihydropyrimidinase | Hydrouracil + H2O <=> 3-Ureidopropanoate + H+ | cytosol | 3.5.2.2 | barc:AOA65_0975 or rhm:B5V46_17045 or drm:Dred_0261 or kpv:KPNIH29_27420 | -
Beta-ureidopropionase | H2O + 2 H+ + 3-Ureidopropanoate => beta-Alanine + CO2 + NH3 | cytosol | 3.5.1.6 | rge:RGE_10000 | -
5,6-Dihydrothymine amidohydrolase | Dihydrothymine + H2O <=> 3-Ureidoisobutyrate + H+ | cytosol | 3.5.2.2 | barc:AOA65_0975 or rhm:B5V46_17045 or drm:Dred_0261 or kpv:KPNIH29_27420 | -
3-Ureidoisobutyrate amidohydrolase | H2O + 2 H+ + 3-Ureidoisobutyrate => L-3-Amino-isobutyrate + CO2 + NH3 | cytosol | 3.5.1.6 | rge:RGE_10000 | -
OPRT | Orotidylic acid + PPi + H+ <=> PRPP + Orotate | cytosol | 2.4.2.10 | bprs:CK3_16080 or rus:RBI_I00112 | -
(S)-Dihydroorotate:Nad+ Oxidoreductase | NAD + S-Dihydroorotate <=> NADH + H+ + Orotate | cytosol | 1.3.1.14, 1.3.3.2 | tsu:Tresu_2513 or cso:CLS_19390 | -
Dutp Pyrophosphatase | dUTP + H2O => dUMP + PPi + 2 H+ | cytosol | 3.6.1.19, 3.6.1.23 | cbol:CGC65_04900 or bprs:CK3_16470 | -
5'-Nucleotidase (Dump) | H2O + dUMP => Phosphate + Deoxyuridine | cytosol | 3.1.3.5 | amt:Amet_0542 or csb:CLSA_c06740 or bana:BARAN1_0251 or gpa:GPA_27650 | -
Deoxycytidine aminohydrolase | Deoxycytidine + H2O + H+ <=> NH3 + Deoxyuridine | cytosol | 3.5.4.14, 3.5.4.5 | lacy:A4V08_05095 | -
Dcmp Aminohydrolase | H2O + H+ + dCMP <=> NH3 + dUMP | cytosol | 3.5.4.12 | cbol:CGC65_27075 | -
5,10-Methylenetetrahydrofolate,Nadph:Dump C-Methyltransferase | 5-10-Methylenetetrahydrofolate + dUMP + FADH2 <=> FAD + Tetrahydrofolate + dTMP | cytosol | 2.1.1.148 | ckl:CKL_2204 | -
5'-nucleotidase (dTMP) | dTMP + H2O => Thymidine + Phosphate | cytosol | 3.1.3.35, 3.1.3.5 | amt:Amet_0542 or csb:CLSA_c06740 or bana:BARAN1_0251 or gpa:GPA_27650 | -
5'-Nucleotidase (Dcmp) | H2O + dCMP => Phosphate + Deoxycytidine | cytosol | 3.1.3.-, 3.1.3.5 | amt:Amet_0542 or csb:CLSA_c06740 or bana:BARAN1_0251 or gpa:GPA_27650 | -
2',3'-Cyclic UMP 3'-nucleotidohydrolase | 2',3'-Cyclic UMP + H2O <=> 3'-UMP + H+ | cytosol | 3.1.4.16 | amt:Amet_0542 or csb:CLSA_c06740 | -
3'-nucleotidase (3'-UMP) | H2O + 3'-UMP => Phosphate + Uridine | cytosol | 3.1.3.6 | amt:Amet_0542 or csb:CLSA_c06740 | -
Cytidine-5'-Monophosphate Phosphohydrolase | H2O + CMP => Phosphate + Cytidine | cytosol | 3.1.3.5, 3.1.3.91 | amt:Amet_0542 or csb:CLSA_c06740 or bana:BARAN1_0251 or gpa:GPA_27650 | -
UTP:cytidine 5'-phosphotransferase | UTP + Cytidine <=> UDP + CMP + H+ | cytosol | 2.7.1.48 | csh:Closa_2187 | -
ATP:cytidine 5'-phosphotransferase | ATP + Cytidine <=> ADP + CMP + H+ | cytosol | 2.7.1.-, 2.7.1.213, 2.7.1.48 | csh:Closa_2187 | -
GTP:cytidine 5'-phosphotransferase | GTP + Cytidine <=> GDP + CMP + H+ | cytosol | 2.7.1.-, 2.7.1.48 | csh:Closa_2187 | -
2',3'-Cyclic CMP 3'-nucleotidohydrolase | 2',3'-Cyclic CMP + H2O <=> 3'-CMP + H+ | cytosol | 3.1.4.16 | amt:Amet_0542 or csb:CLSA_c06740 | -
3'-nucleotidase (3'-cMP) | H2O + 3'-CMP => Phosphate + Cytidine | cytosol | 3.1.3.6 | amt:Amet_0542 or csb:CLSA_c06740 | -
Udpglucose Pyrophosphohydrolase | UDP-glucose + H2O => 2 H+ + Glucose-1-phosphate + UMP | cytosol | 3.6.1.45, 3.6.1.8, 3.6.1.9 | arf:AR1Y2_0359 | -
P1,P4-Bis(5'-Uridyl)-Tetraphosphate Uridylohydrolase | UppppU + H2O => UTP + H+ + UMP | cytosol | 3.6.1.17 | ruk:A4V00_00475 or tth:TT_C1859 | -
CTP synthase | L-Glutamine + UTP + H2O + ATP => L-Glutamate + CTP + ADP + Phosphate + 2 H+ | cytosol | 6.3.4.2 | hhm:BN341_18130 or blau:DQQ01_08910 or sgp:SpiGrapes_1815 | -
Ctp Diphosphohydrolase (Diphosphate-Forming) | CTP + H2O => PPi + CMP + 2 H+ | cytosol | 3.6.1.-, 3.6.1.65, 3.6.1.8 | arf:AR1Y2_0359 | -
Utp:Ammonia Ligase (Adp-Forming) | NH3 + ATP + UTP => ADP + Phosphate + CTP + 2 H+ | cytosol | 6.3.4.2 | hhm:BN341_18130 or blau:DQQ01_08910 or sgp:SpiGrapes_1815 | -
Uridine triphosphate pyrophosphohydrolase | H2O + UTP => PPi + 2 H+ + UMP | cytosol | 3.6.1.19, 3.6.1.8 | arf:AR1Y2_0359 | -
5-Methylcytosine aminohydrolase | 5-Methylcytosine + H2O + H+ <=> Thymine + NH3 | cytosol | 3.5.4.1 | loki:Lokiarch_40350 | -
Cytosine aminohydrolase | Cytosine + H2O + H+ => NH3 + Uracil | cytosol | 3.5.4.1 | loki:Lokiarch_40350 | -
CARBPSYN-RXN | H2O + 2 ATP + L-Glutamine + H2CO3 => 2 ADP + Phosphate + L-Glutamate + 2 H+ + Carbamoylphosphate | cytosol | 6.3.5.5 | lacy:A4V08_26275 or blau:DQQ01_08895 or blau:DQQ01_08890 or haxi:HAALTHF_04080n or lacy:A4V08_13105 or bprs:CK3_23150 | -
ASPCARBTRANS-RXN | L-Aspartate + Carbamoylphosphate => Phosphate + H+ + N-Carbamoyl-L-aspartate | cytosol | 2.1.3.2 | lacy:A4V08_02455 or cso:CLS_28370 | -
Dihydroorotase | N-Carbamoyl-L-aspartate + H+ <=> S-Dihydroorotate + H2O | cytosol | 3.5.2.3 | csh:Closa_4136 or lacy:A4V08_06055 or psin:CAK95_07895 or gfe:Gferi_09685 or afn:Acfer_1980 | -
3-Hydroxypropionate:Nadp+ Oxidoreductase | Hydracrylic acid + NADP <=> 3-Oxopropanoate + NADPH + H+ | cytosol | 1.1.1.-, 1.1.1.298 | cfus:CYFUS_000213 | -
ODCase | H+ + Orotidylic acid => CO2 + UMP | cytosol | 4.1.1.23 | cso:CLS_19360 | -

Genes: hhm:BN341_18130, blau:DQQ01_08910, sgp:SpiGrapes_1815, anr:Ana3638_08375, csh:Closa_2028, cle:Clole_1142, cbol:CGC65_12790, cbol:CGC65_16175, csh:Closa_4136, lacy:A4V08_06055, psin:CAK95_07895, gfe:Gferi_09685, afn:Acfer_1980, barc:AOA65_0975, rhm:B5V46_17045, drm:Dred_0261, kpv:KPNIH29_27420, bprs:CK3_16080, rus:RBI_I00112, cso:CLS_28020, lacy:A4V08_25895, cbol:CGC65_04900, bprs:CK3_16470, lacy:A4V08_05095, amt:Amet_0542, csb:CLSA_c06740, bana:BARAN1_0251, gpa:GPA_27650, ibu:IB211_02750, cbol:CGC65_27935, saf:SULAZ_0115, cbol:CGC65_27940, tsu:Tresu_2513, cso:CLS_19390, arf:AR1Y2_0359, tfa:BW733_11380, cbol:CGC65_25900, git:C6V83_10585, bph:Bphy_4265, bpro:PMF13cell1_03695, csh:Closa_2187, ruk:A4V00_00475, tth:TT_C1859, lacy:A4V08_02455, cso:CLS_28370, loki:Lokiarch_40350, lacy:A4V08_26275, blau:DQQ01_08895, blau:DQQ01_08890, haxi:HAALTHF_04080n, lacy:A4V08_13105, bprs:CK3_23150, cbol:CGC65_27075, rge:RGE_10000, cfus:CYFUS_000213, ckl:CKL_2204, cso:CLS_19360, cbol:CGC65_15795